# Base excision repair - Parazoarcus communis
KEGG pathway acom03410
Organism: Parazoarcus communis (Prokaryotes > Bacteria > Betaproteobacteria > Parazoarcus)
Derived from the reference map by orthology, which does not show that the pathway is active here.
Class: Genetic Information Processing > Replication and repair

Genes:
- nth (CEW83_06005): endonuclease III [K10773; EC 3.2.2.-, 4.2.99.18]
- CEW83_13985: single-stranded DNA-binding protein [K10800; EC 3.2.2.-]
- mutY (CEW83_17750): A/G-specific adenine glycosylase [K03575; EC 3.2.2.31]
- CEW83_11150: DNA-formamidopyrimidine glycosylase [K10563; EC 3.2.2.23, 4.2.99.18]
- CEW83_11210: hypothetical protein [K01247; EC 3.2.2.21]
- CEW83_12220: DNA-3-methyladenine glycosylase I [K01246; EC 3.2.2.20]
- CEW83_04420: DNA polymerase III [K21929; EC 3.2.2.27]
- xth (CEW83_20045): exodeoxyribonuclease III [K01142; EC 3.1.11.2]
- xth (CEW83_20425): exodeoxyribonuclease III [K01142; EC 3.1.11.2]
- CEW83_19860: DNA polymerase I [K02335; EC 2.7.7.7]
- recJ (CEW83_05345): single-stranded-DNA-specific exonuclease RecJ [K07462; EC 3.1.-.-]
- CEW83_04820: DNA ligase (NAD(+)) LigA [K01972; EC 6.5.1.2]
